Norepinephrine Neurotransmitter Release Cycle

Organism: Rattus norvegicus
Source: Reactome R-RNO-181430; GO: neurotransmitter transport (GO:0006836)

Inferred computationally, by protein orthology, from the curated human pathway; names of forms and residue numbers follow that pathway's proteins.

PMID: 17891149, 17478680, 12519779

Part of: Neurotransmitter release cycle

Steps in order:

Step 1: Loading of dopamine into synaptic veiscles
Reaction: DA [cytosol] → DA [clathrin-sculpted monoamine transport vesicle lumen]
Catalyst: Slc18a2 [clathrin-sculpted monoamine transport vesicle membrane], monoamine transmembrane transporter activity
Where:
  DA = dopaminium(1+)
PMID: 8095030, 17766642
Follows, from another pathway: Dopa is decarboxylated to dopamine (in Catecholamine biosynthesis)
Leads to: step 2
Leads on, in another pathway, to: Dopamine synaptic vesicle docking and priming (in Dopamine Neurotransmitter Release Cycle); Dopamine is oxidised to noradrenaline (in Catecholamine biosynthesis)

Step 2: Noradrenalin synaptic vesicle docking and priming
Reaction: Stxbp1 [cytosol] + Noradrenalin loaded synaptic vesicle [clathrin-coated endocytic vesicle] + Stx1a [plasma membrane] + RIMS1:UNC13B:BZRAP1:Alpha-liprin [plasma membrane] + SNAP25 {S-palmitoyl-L-cysteine at 85, S-palmitoyl-L-cysteine at 88, S-palmitoyl-L-cysteine at 90, S-palmitoyl-L-cysteine at 92} [plasma membrane] + CPLX1 [cytosol] → Docked Noradrenalin loaded synaptic vesicle [plasma membrane]
Catalyst: Noradrenalin loaded synaptic vesicle [clathrin-coated endocytic vesicle], SNARE binding
Where:
  Noradrenalin loaded synaptic vesicle = complex of Slc18a2, VAMP2, RAB3A, NAd, SYT1
  NAd = (R)-noradrenaline(1+)
  RIMS1:UNC13B:BZRAP1:Alpha-liprin = complex of UNC13B, RIMS1, Tspoap1, Alpha-liprins
  Alpha-liprins = any of PPFIA1, PPFIA2, PPFIA3, PPFIA4
  Docked Noradrenalin loaded synaptic vesicle = complex of Stxbp1, Noradrenalin loaded synaptic vesicle, Stx1a, RIMS1:UNC13B:BZRAP1:Alpha-liprin, SNAP25 {S-palmitoyl-L-cysteine at 85, S-palmitoyl-L-cysteine at 88, S-palmitoyl-L-cysteine at 90, S-palmitoyl-L-cysteine at 92}, CPLX1
PMID: 17301226, 9701566, 15935055
Leads to: step 3

Step 3: Release of noradrenaline at the synapse
Reaction: Docked Noradrenalin loaded synaptic vesicle [plasma membrane] → Stxbp1 [cytosol] + RAB3A [plasma membrane] + SYT1 [plasma membrane] + Slc18a2 [plasma membrane] + RIMS1:UNC13B:BZRAP1:Alpha-liprin [plasma membrane] + NAd [extracellular region] + SNARE complex [plasma membrane] + CPLX1 [cytosol]
Catalyst: Docked Noradrenalin loaded synaptic vesicle [plasma membrane], SNARE binding
Where:
  SNARE complex = complex of Stx1a, VAMP2, SNAP25 {S-palmitoyl-L-cysteine at 85, S-palmitoyl-L-cysteine at 88, S-palmitoyl-L-cysteine at 90, S-palmitoyl-L-cysteine at 92}
PMID: 17891149, 16990140, 17478680, 12519779
Leads to: step 4

Step 4: Uptake of Noradrenaline
Reaction: NAd [extracellular region] → NAd [cytosol]
Catalyst: SLC22A1,SLC22A2 [plasma membrane], neurotransmitter transmembrane transporter activity
Where:
  SLC22A1,SLC22A2 = any of Slc22a2, Slc22a1
PMID: 9260930
Leads to: step 5

Step 5: Catabolism of Noradrenaline
Reaction: NAd [cytosol] + O2 [cytosol] + H2O [cytosol] → NH3 [cytosol] + 3,4-dihydroxyphenylglycolaldehyde [cytoplasm] + H2O2 [cytosol]
Catalyst: MAOA:FAD [mitochondrial outer membrane], primary methylamine oxidase activity (EC 1.4.3.21)
Where:
  3,4-dihydroxyphenylglycolaldehyde = 3,4-dihydroxymandelaldehyde
  MAOA:FAD = complex of FAD(3-), MAOA
PMID: 8211186

Genes (18): Cplx1, Maoa, Ppfia1, Ppfia2, Ppfia3, Ppfia4, Rab3a, Rims1, Slc18a2, Slc22a1, Slc22a2, Snap25, Stx1a, Stxbp1, Syt1, Tspoap1, Unc13b, Vamp2